# Cutin, suberine and wax biosynthesis - Vigna angularis (adzuki bean)
KEGG pathway var00073
Organism: Vigna angularis (adzuki bean) (Eukaryotes > Plants > Eudicots > Pea family)
The steps and any description are KEGG's general ones. This genome's genes are matched to them by orthology.
Class: Metabolism > Lipid metabolism

[Reactions]
  Long-chain aldehyde => Alkane. Long-chain aldehyde <=> Alkane + CO (R09466, EC 4.1.99.5). Catalysed by aldehyde decarbonylase: 108347155, 108347177, 108347190.
  Hexadecanoic acid => 16-Hydroxypalmitate. Hexadecanoic acid + [Reduced NADPH---hemoprotein reductase] + Oxygen <=> 16-Hydroxypalmitate + [Oxidized NADPH---hemoprotein reductase] + H2O (R09451, EC 1.14.14.80, 1.14.-.-). Catalysed by fatty acid omega-hydroxylase: 108321196, 108347015; long-chain fatty acid omega-monooxygenase: 108347322.
  Feruloyl-CoA + 16-Hydroxypalmitate => 16-Feruloyloxypalmitate. Feruloyl-CoA + 16-Hydroxypalmitate <=> CoA + 16-Feruloyloxypalmitate (R09106, EC 2.3.1.188). Catalysed by omega-hydroxypalmitate O-feruloyl transferase: 108327906, 108328434, 108330185, 108331152, 108336980.
  16-Hydroxypalmitate <=> 16-Oxopalmitate (R09448, EC 1.1.-.-). Catalysed by fatty acid omega-hydroxy dehydrogenase: 108323344, 108333521.
  16-Hydroxypalmitate => 10,16-Dihydroxyhexadecanoic acid. 16-Hydroxypalmitate + NADPH + Oxygen + H+ <=> 10,16-Dihydroxyhexadecanoic acid + NADP+ + H2O (R09460, EC 1.14.-.-). Catalysed by cytochrome P450 family 77 subfamily A: 108324877, 108338092.
  (9Z)-Octadecenoic acid => 18-Hydroxyoleate. (9Z)-Octadecenoic acid + [Reduced NADPH---hemoprotein reductase] + Oxygen <=> 18-Hydroxyoleate + [Oxidized NADPH---hemoprotein reductase] + H2O (R09452, EC 1.14.14.80). Catalysed by long-chain fatty acid omega-monooxygenase: 108342444, 108345240; long-chain fatty acid omega-monooxygenase: 108347322.
  18-Hydroxyoleate <=> 18-Oxooleate (R09455, EC 1.1.-.-). Catalysed by fatty acid omega-hydroxy dehydrogenase: 108323344, 108333521.
  18-Hydroxyoleate => 9,10-Epoxy-18-hydroxystearate. 18-Hydroxyoleate + Lipid hydroperoxide <=> 9,10-Epoxy-18-hydroxystearate + Alcohol (R09463, EC 1.11.2.3). Catalysed by peroxygenase: 108334957, 108335647, 108335648, 108341114, 108344926.
  Docosanoic acid => 22-Hydroxydocosanoate. Docosanoic acid + NADPH + Oxygen + H+ <=> 22-Hydroxydocosanoate + NADP+ + H2O (R09454, EC 1.14.-.-). Catalysed by fatty acid omega-hydroxylase: 108340716.
  22-Hydroxydocosanoate <=> 22-Oxodocosanoate (R09456, EC 1.1.-.-). Catalysed by fatty acid omega-hydroxy dehydrogenase: 108323344, 108333521.
  (9Z)-Octadecenoic acid => 9,10-Epoxystearate. (9Z)-Octadecenoic acid + Lipid hydroperoxide <=> 9,10-Epoxystearate + Alcohol (R09462, EC 1.11.2.3). Catalysed by peroxygenase: 108334957, 108335647, 108335648, 108341114, 108344926.
  9,10-Epoxystearate => 9,10-Epoxy-18-hydroxystearate. 9,10-Epoxystearate + NADPH + Oxygen + H+ <=> 9,10-Epoxy-18-hydroxystearate + NADP+ + H2O (R09453, EC 1.14.-.-). Catalysed by fatty acid omega-hydroxylase: 108347930, 108347931, 108347945, 108347947, 108347956.
  9,10-Dihydroxystearate => 9,10,18-Trihydroxystearate. 9,10-Dihydroxystearate + NADPH + Oxygen + H+ <=> 9,10,18-Trihydroxystearate + NADP+ + H2O (R09461, EC 1.14.-.-). Catalysed by fatty acid omega-hydroxylase: 108347930, 108347931, 108347945, 108347947, 108347956.
  Long-chain acyl-CoA <=> Wax ester (R09474, EC 2.3.1.20). Catalysed by diacylglycerol/phytol O-acyltransferase: 108328023, 108329602, 108343041.
  Long-chain acyl-CoA => Long-chain alcohol. Long-chain acyl-CoA + 2 NADPH + 2 H+ <=> Long-chain alcohol + 2 NADP+ + CoA (R10104, EC 1.2.1.84). Catalysed by alcohol-forming fatty acyl-CoA reductase: 108325586, 108332511, 108333646, 108339415, 108339416, 108340771.
